Polyketide sugar unit biosynthesis - Chromobacterium rhizoryzae
KEGG pathway crz00523
Organism: Chromobacterium rhizoryzae (Prokaryotes > Bacteria > Betaproteobacteria > Chromobacterium)
Projected from a reference pathway through KEGG orthologs, so not all of it need apply to this organism.
Class: Metabolism > Metabolism of terpenoids and polyketides

dTDP-L-Rha biosynthesis, Glc-1P => dTDP-L-Rha (module M00793, complete in this genome):
1) D-Glucose 1-phosphate => dTDP-glucose. dTTP + D-Glucose 1-phosphate <=> Diphosphate + dTDP-glucose (R02328, EC 2.7.7.24). Catalysed by glucose-1-phosphate thymidylyltransferase: rfbA (D1345_21330).
2) dTDP-glucose => dTDP-4-oxo-6-deoxy-D-glucose. dTDP-glucose <=> dTDP-4-oxo-6-deoxy-D-glucose + H2O (R06513, EC 4.2.1.46). Catalysed by dTDP-glucose 4,6-dehydratase: rfbB (D1345_21320).
3) dTDP-4-oxo-6-deoxy-D-glucose <=> dTDP-4-dehydro-beta-L-rhamnose (R06514, EC 5.1.3.13). Catalysed by dTDP-4-dehydrorhamnose 3,5-epimerase: rfbC (D1345_21335).
4) dTDP-4-dehydro-beta-L-rhamnose => dTDP-L-rhamnose. dTDP-L-rhamnose + NADP+ <=> dTDP-4-dehydro-beta-L-rhamnose + NADPH + H+ (R02777, EC 1.1.1.133). Catalysed by dTDP-4-dehydrorhamnose reductase: rfbD (D1345_21325).

Modules complete in this genome:
  dTDP-L-Rha biosynthesis, Glc-1P => dTDP-L-Rha (M00793)
